L-leucine biosynthesis in Janthinobacterium psychrotolerans

Class: Amino-acid biosynthesis. Proteins placed by automatic annotation (unreviewed entries).

Sub-pathway: L-leucine from 3-methyl-2-oxobutanoate
Step 1 of 4: 2-isopropylmalate synthase (EC 2.3.3.13). Genes: leuA (ASR47_101169, A0A1A7C5V2)
  3-methyl-2-oxobutanoate + acetyl-CoA + H2O = (2S)-2-isopropylmalate + CoA + H(+) [RHEA:21524]
Step 2 of 4: 3-isopropylmalate dehydratase (EC 4.2.1.33). Genes: leuC (ASR47_1001128, A0A1A7BSZ0), leuD (ASR47_1001130, A0A1A7BX02)
  (2R,3S)-3-isopropylmalate = (2S)-2-isopropylmalate [RHEA:32287]
Step 3 of 4: 3-isopropylmalate dehydrogenase (EC 1.1.1.85). Genes: leuB (ASR47_1001131, A0A1A7BV67)
  (2R,3S)-3-isopropylmalate + NAD(+) = 4-methyl-2-oxopentanoate + CO2 + NADH [RHEA:32271]
Step 4 of 4: branched-chain-amino-acid transaminase (EC 2.6.1.42). Genes: ASR47_101139 (A0A1A7C4H9)
  L-valine + 2-oxoglutarate = 3-methyl-2-oxobutanoate + L-glutamate [RHEA:24813]
  L-leucine + 2-oxoglutarate = 4-methyl-2-oxopentanoate + L-glutamate [RHEA:18321]
  L-isoleucine + 2-oxoglutarate = (S)-3-methyl-2-oxopentanoate + L-glutamate [RHEA:24801]
